Organism: Naja naja. Proteins placed by automatic annotation (unreviewed entries).

Other members. Genes: PIAS4 (A0A8C6VCW9), UBA2 (A0A8C6VQV6), PIAS1 (A0A8C6XRV2), PIAS2 (A0A8C6Y0E3), NSMCE2 (A0A8C6YBW2), PIAS3 (A0A8C6YFT6)

Pathway: protein sumoylation (protein modification) in Naja naja.
